# Protein biosynthesis > ribosome biogenesis > rRNA biosynthesis > ITS1 rRNA removal

Organism: Ananas comosus
Source: MapMan bin assignment (PLAZA 5.0)

Protein biosynthesis > ribosome biogenesis > rRNA biosynthesis > ITS1 rRNA removal > assembly factor (BRX1) (1):
LOC109715593

Protein biosynthesis > ribosome biogenesis > rRNA biosynthesis > ITS1 rRNA removal > pre-rRNA cleavage factor (SLX9) (1):
LOC109708362

Protein biosynthesis > ribosome biogenesis > rRNA biosynthesis > ITS1 rRNA removal > pre-rRNA processing endonuclease (NOB1) (1):
- Aco009305

Identifier: 17.1.1.8
Parent bin: Protein biosynthesis > ribosome biogenesis > rRNA biosynthesis
Child terms with annotated genes: Protein biosynthesis > ribosome biogenesis > rRNA biosynthesis > ITS1 rRNA removal > assembly factor (BRX1) (1); Protein biosynthesis > ribosome biogenesis > rRNA biosynthesis > ITS1 rRNA removal > pre-rRNA cleavage factor (SLX9) (1); Protein biosynthesis > ribosome biogenesis > rRNA biosynthesis > ITS1 rRNA removal > pre-rRNA processing endonuclease (NOB1) (1)
